Protein translocation > mitochondrion > inner mitochondrion membrane TIM22 insertion system > component Tim8
Lactuca sativa, MapMan bin assignment (PLAZA 5.0)

Identifier: 23.2.4.2
Parent bin: Protein translocation > mitochondrion > inner mitochondrion membrane TIM22 insertion system

Genes assigned to this bin (1):
- Lsat_1_v5_gn_4_83361
